Redox homeostasis > thiol-based redox regulation > methionine sulfoxide reductase activities
Hordeum vulgare, MapMan bin assignment (PLAZA 5.0)

Identifier: 10.4.4
Parent bin: Redox homeostasis > thiol-based redox regulation
Child terms with annotated genes: Redox homeostasis > thiol-based redox regulation > methionine sulfoxide reductase activities > methionine S-enantiomer sulfoxide reductase (MsrA) (3); Redox homeostasis > thiol-based redox regulation > methionine sulfoxide reductase activities > methionine R-enantiomer sulfoxide reductase (MsrB) (3)

Redox homeostasis > thiol-based redox regulation > methionine sulfoxide reductase activities > methionine S-enantiomer sulfoxide reductase (MsrA) (3):
Horvu_MOREX_1H01G351100 Horvu_MOREX_2H01G501600 Horvu_MOREX_7H01G081600

Redox homeostasis > thiol-based redox regulation > methionine sulfoxide reductase activities > methionine R-enantiomer sulfoxide reductase (MsrB) (3):
Horvu_MOREX_1H01G388900, Horvu_MOREX_6H01G504600, Horvu_MOREX_7H01G480400
